# RNA processing > RNA surveillance > mRNA deadenylation-dependent decay > mRNA deadenylation > CCR4-NOT complex > component NOT3/5

Organism: Aegilops tauschii
Source: MapMan bin assignment (PLAZA 5.0)

Genes assigned to this bin (1):
- AET4Gv20019600

Identifier: 16.4.2.1.2.5
Parent bin: RNA processing > RNA surveillance > mRNA deadenylation-dependent decay > mRNA deadenylation > CCR4-NOT complex
